Carbon fixation in photosynthetic organisms - Arthrobacter zhangbolii
KEGG pathway azh00710
Organism: Arthrobacter zhangbolii (Prokaryotes > Bacteria > Actinomycetota > Arthrobacter)
Genes are placed on KEGG's reference pathway by orthology. The organism may not use every step.
Only part of this genome's gene assignments is listed here.
Class: Metabolism > Energy metabolism

Reductive pentose phosphate cycle (Calvin cycle) (module M00165, partly present):
(1) CO2 + D-Ribulose 1,5-bisphosphate => 3-Phospho-D-glycerate. Reaction R00024.
(2) 3-Phospho-D-glycerate => 3-Phospho-D-glyceroyl phosphate. ATP + 3-Phospho-D-glycerate <=> ADP + 3-Phospho-D-glyceroyl phosphate (R01512, EC 2.7.2.3). Catalysed by phosphoglycerate kinase: MUK71_08495.
(3) 3-Phospho-D-glyceroyl phosphate => D-Glyceraldehyde 3-phosphate. D-Glyceraldehyde 3-phosphate + Orthophosphate + NAD+ <=> 3-Phospho-D-glyceroyl phosphate + NADH + H+ (R01061, EC 1.2.1.12). Catalysed by glyceraldehyde 3-phosphate dehydrogenase (phosphorylating): gap (MUK71_08490), MUK71_10170, gap (MUK71_15790).
(4) D-Glyceraldehyde 3-phosphate <=> Glycerone phosphate (R01015, EC 5.3.1.1). Catalysed by triosephosphate isomerase (TIM): tpiA (MUK71_08500).
(5) D-Glyceraldehyde 3-phosphate + Glycerone phosphate => D-Fructose 1,6-bisphosphate. Reaction R01068.
(6) D-Fructose 1,6-bisphosphate => D-Fructose 6-phosphate. D-Fructose 1,6-bisphosphate + H2O <=> D-Fructose 6-phosphate + Orthophosphate (R00762, EC 3.1.3.11). Catalysed by fructose-1,6-bisphosphatase II: glpX (MUK71_04890).
(7) D-Fructose 6-phosphate + D-Glyceraldehyde 3-phosphate <=> D-Erythrose 4-phosphate + D-Xylulose 5-phosphate (R01067, EC 2.2.1.1). Catalysed by transketolase: tkt (MUK71_08535).
(8) D-Erythrose 4-phosphate + Glycerone phosphate => Sedoheptulose 1,7-bisphosphate. Reaction R01829.
(9) From the product of step 7: D-Erythrose 4-phosphate + D-Fructose 6-phosphate => Sedoheptulose 7-phosphate + D-Glyceraldehyde 3-phosphate. Sedoheptulose 7-phosphate + D-Glyceraldehyde 3-phosphate <=> D-Erythrose 4-phosphate + D-Fructose 6-phosphate (R08575, EC 2.2.1.2). Catalysed by transaldolase: tal (MUK71_08530).
(10) From the product of step 8: Sedoheptulose 1,7-bisphosphate => Sedoheptulose 7-phosphate. Reaction R01845.
(11) Sedoheptulose 7-phosphate + D-Glyceraldehyde 3-phosphate <=> D-Ribose 5-phosphate + D-Xylulose 5-phosphate (R01641, EC 2.2.1.1). Catalysed by transketolase: tkt.
(12) D-Ribose 5-phosphate => D-Ribulose 5-phosphate. Reaction R01056.
(13) From the product of step 11: D-Xylulose 5-phosphate => D-Ribulose 5-phosphate. D-Ribulose 5-phosphate <=> D-Xylulose 5-phosphate (R01529, EC 5.1.3.1). Catalysed by ribulose-phosphate 3-epimerase: rpe (MUK71_07470).
(14) D-Ribulose 5-phosphate => D-Ribulose 1,5-bisphosphate. Reaction R01523.
